Pathway: Pentose phosphate pathway - Pseudomonas mosselii
KEGG pathway pmol00030
Organism: Pseudomonas mosselii (Prokaryotes > Bacteria > other Gammaproteobacteria > Pseudomonas)
The steps and any description are KEGG's general ones. This genome's genes are matched to them by orthology.
Only part of this genome's gene assignments is listed here.
Class: Metabolism > Carbohydrate metabolism

[Pentose phosphate pathway, oxidative phase, glucose-6P => ribulose-5P (module M00006, complete in this genome)]
1) beta-D-Glucose 6-phosphate => D-Glucono-1,5-lactone 6-phosphate. beta-D-Glucose 6-phosphate + NADP+ <=> D-Glucono-1,5-lactone 6-phosphate + NADPH + H+ (R02736, EC 1.1.1.363, 1.1.1.49). Catalysed by glucose-6-phosphate 1-dehydrogenase: CLJ08_22705. Alternatively: beta-D-Glucose 6-phosphate + NAD+ <=> D-Glucono-1,5-lactone 6-phosphate + NADH + H+ (R10907, EC 1.1.1.363). Catalysed by glucose-6-phosphate 1-dehydrogenase: CLJ08_22705.
2) D-Glucono-1,5-lactone 6-phosphate => 6-Phospho-D-gluconate. D-Glucono-1,5-lactone 6-phosphate + H2O <=> 6-Phospho-D-gluconate (R02035, EC 3.1.1.31). Catalysed by 6-phosphogluconolactonase: pgl (CLJ08_18140); 6-phosphogluconolactonase: CLJ08_21280.
3) 6-Phospho-D-gluconate => D-Ribulose 5-phosphate. 6-Phospho-D-gluconate + NADP+ <=> D-Ribulose 5-phosphate + CO2 + NADPH + H+ (R01528, EC 1.1.1.44). Catalysed by 6-phosphogluconate dehydrogenase: gnd (CLJ08_22700). Alternatively: 6-Phospho-D-gluconate + NAD+ <=> D-Ribulose 5-phosphate + CO2 + NADH + H+ (R10221, EC 1.1.1.343). Catalysed by 6-phosphogluconate dehydrogenase: gnd.

[Pentose phosphate pathway, non-oxidative phase, fructose-6P => ribose-5P (module M00007, complete in this genome)]
1) D-Fructose 6-phosphate + D-Glyceraldehyde 3-phosphate <=> D-Erythrose 4-phosphate + D-Xylulose 5-phosphate (R01067, EC 2.2.1.1). Catalysed by transketolase: tkt (CLJ08_10390).
2) D-Erythrose 4-phosphate + D-Fructose 6-phosphate <=> Sedoheptulose 7-phosphate + D-Glyceraldehyde 3-phosphate. Sedoheptulose 7-phosphate + D-Glyceraldehyde 3-phosphate <=> D-Erythrose 4-phosphate + D-Fructose 6-phosphate (R08575, EC 2.2.1.2). Catalysed by transaldolase: tal (CLJ08_21800).
3) Sedoheptulose 7-phosphate + D-Glyceraldehyde 3-phosphate <=> D-Ribose 5-phosphate + D-Xylulose 5-phosphate (R01641, EC 2.2.1.1). Catalysed by transketolase: tkt.
4) D-Xylulose 5-phosphate <=> D-Ribulose 5-phosphate. Reaction R01529.
5) D-Ribulose 5-phosphate <=> D-Ribose 5-phosphate. Reaction R01056.

[Further reactions]
  D-Fructose 1,6-bisphosphate <=> D-Glyceraldehyde 3-phosphate. D-Fructose 1,6-bisphosphate <=> Glycerone phosphate + D-Glyceraldehyde 3-phosphate (R01068, EC 4.1.2.13). Catalysed by fructose-bisphosphate aldolase, class II: fba (CLJ08_10365).
  6-Phospho-D-gluconate => 6-Phospho-2-dehydro-D-gluconate. 6-Phospho-D-gluconate + NAD+ <=> 6-Phospho-2-dehydro-D-gluconate + NADH + H+ (R02032, EC 1.1.1.43). Catalysed by phosphogluconate 2-dehydrogenase: CLJ08_00430.
  6-Phospho-D-gluconate => 6-Phospho-2-dehydro-D-gluconate. 6-Phospho-D-gluconate + NADP+ <=> 6-Phospho-2-dehydro-D-gluconate + NADPH + H+ (R02034, EC 1.1.1.43). Catalysed by phosphogluconate 2-dehydrogenase: CLJ08_00430.
  2-Keto-D-gluconic acid => 6-Phospho-2-dehydro-D-gluconate. ATP + 2-Keto-D-gluconic acid <=> ADP + 6-Phospho-2-dehydro-D-gluconate (R02658, EC 2.7.1.13). Catalysed by dehydrogluconokinase: CLJ08_00440.
  D-Gluconic acid => 2-Keto-D-gluconic acid. D-Gluconic acid + FAD <=> 2-Keto-D-gluconic acid + FADH2 (R01741, EC 1.1.99.3). Catalysed by gluconate 2-dehydrogenase gamma chain: CLJ08_00425.
  D-Ribose <=> D-Ribose 5-phosphate. ATP + D-Ribose <=> ADP + D-Ribose 5-phosphate (R01051, EC 2.7.1.15). Catalysed by ribokinase: rbsK (CLJ08_23260).
  2-Amino-2-deoxy-D-gluconate => 2-Dehydro-3-deoxy-D-gluconate. 2-Amino-2-deoxy-D-gluconate <=> 2-Dehydro-3-deoxy-D-gluconate + Ammonia (R01544, EC 4.3.1.9). Catalysed by glucosaminate ammonia-lyase: trxB (CLJ08_17245).
  Deoxyribose <=> 2-Deoxy-D-ribose 5-phosphate. 2-Deoxy-D-ribose 5-phosphate + ADP <=> Deoxyribose + ATP (R02750, EC 2.7.1.15). Catalysed by ribokinase: rbsK.

[Modules complete in this genome]
  Pentose phosphate pathway, oxidative phase, glucose-6P => ribulose-5P (M00006)
  Pentose phosphate pathway, non-oxidative phase, fructose-6P => ribose-5P (M00007)
  Entner-Doudoroff pathway, glucose-6P => glyceraldehyde-3P + pyruvate (M00008)
